L-leucine biosynthesis in Tolypocladium ophioglossoides CBS 100239

Class: Amino-acid biosynthesis. Proteins placed by automatic annotation (unreviewed entries).

Sub-pathway: L-leucine from 3-methyl-2-oxobutanoate
Step 2 of 4: 3-isopropylmalate dehydratase (EC 4.2.1.33). Genes: TOPH_07467 (A0A0L0N191)
  (2R,3S)-3-isopropylmalate = (2S)-2-isopropylmalate [RHEA:32287]
